Organism: Legionella tucsonensis. Proteins placed by automatic annotation (unreviewed entries).

Sub-pathway: L-histidine from 5-phospho-alpha-D-ribose 1-diphosphate
Step 1 of 9: ATP phosphoribosyltransferase (EC 2.4.2.17). Genes: hisG (Ltuc_0889, A0A0W0ZV92)
  1-(5-phospho-beta-D-ribosyl)-ATP + diphosphate = 5-phospho-alpha-D-ribose 1-diphosphate + ATP [RHEA:18473]
Step 3 of 9: phosphoribosyl-AMP cyclohydrolase (EC 3.5.4.19); phosphoribosyl-ATP diphosphatase (EC 3.6.1.31). Genes: hisIE (Ltuc_0882, A0A0W0ZV53)
  1-(5-phospho-beta-D-ribosyl)-5'-AMP + H2O = 1-(5-phospho-beta-D-ribosyl)-5-[(5-phospho-beta-D-ribosylamino)methylideneamino]imidazole-4-carboxamide [RHEA:20049]
  1-(5-phospho-beta-D-ribosyl)-ATP + H2O = 1-(5-phospho-beta-D-ribosyl)-5'-AMP + diphosphate + H(+) [RHEA:22828]
Step 4 of 9: 1-(5-phosphoribosyl)-5-[(5-phosphoribosylamino)methylideneamino]imidazole-4-carboxamide isomerase (EC 5.3.1.16). Genes: hisA (Ltuc_0884, A0A0W0ZV50)
  1-(5-phospho-beta-D-ribosyl)-5-[(5-phospho-beta-D-ribosylamino)methylideneamino]imidazole-4-carboxamide = 5-[(5-phospho-1-deoxy-D-ribulos-1-ylimino)methylamino]-1-(5-phospho-beta-D-ribosyl)imidazole-4-carboxamide [RHEA:15469]
Step 5 of 9: imidazole glycerol-phosphate synthase (EC 4.3.2.10). Genes: hisF (Ltuc_0883, A0A0W0ZV60)
  5-[(5-phospho-1-deoxy-D-ribulos-1-ylimino)methylamino]-1-(5-phospho-beta-D-ribosyl)imidazole-4-carboxamide + L-glutamine = D-erythro-1-(imidazol-4-yl)glycerol 3-phosphate + 5-amino-1-(5-phospho-beta-D-ribosyl)imidazole-4-carboxamide + L-glutamate + H(+) [RHEA:24793]
Step 5 of 9: imidazole glycerol-phosphate synthase (EC 4.3.2.10); glutaminase (EC 3.5.1.2). Genes: hisH (Ltuc_0885, A0A0W0ZVI3)
  5-[(5-phospho-1-deoxy-D-ribulos-1-ylimino)methylamino]-1-(5-phospho-beta-D-ribosyl)imidazole-4-carboxamide + L-glutamine = D-erythro-1-(imidazol-4-yl)glycerol 3-phosphate + 5-amino-1-(5-phospho-beta-D-ribosyl)imidazole-4-carboxamide + L-glutamate + H(+) [RHEA:24793]
  L-glutamine + H2O = L-glutamate + NH4(+) [RHEA:15889]
Step 6 of 9: imidazoleglycerol-phosphate dehydratase (EC 4.2.1.19); histidinol-phosphatase (EC 3.1.3.15). Genes: hisB (Ltuc_0886, A0A0W0ZV54)
  D-erythro-1-(imidazol-4-yl)glycerol 3-phosphate = 3-(imidazol-4-yl)-2-oxopropyl phosphate + H2O [RHEA:11040]
  L-histidinol phosphate + H2O = L-histidinol + phosphate [RHEA:14465]
Step 7 of 9: histidinol-phosphate transaminase (EC 2.6.1.9). Genes: hisC-2 (Ltuc_0789, A0A0W0ZV79), hisC (Ltuc_0887, A0A0W0ZW35)
  L-histidinol phosphate + 2-oxoglutarate = 3-(imidazol-4-yl)-2-oxopropyl phosphate + L-glutamate [RHEA:23744]
Step 9 of 9: histidinol dehydrogenase (EC 1.1.1.23). Genes: hisD (Ltuc_0888, A0A0W0ZV84)
  L-histidinol + 2 NAD(+) + H2O = L-histidine + 2 NADH + 3 H(+) [RHEA:20641]

Pathway: L-histidine biosynthesis (amino-acid biosynthesis) in Legionella tucsonensis.
